Organism: Oenococcus kitaharae DSM 17330. Proteins placed by automatic annotation (unreviewed entries).

Sub-pathway: GMP from XMP (L-Gln route)
Step 1 of 1: GMP synthase (glutamine-hydrolyzing) (EC 6.3.5.2). Genes: guaA (OKIT_1344, G9WH19)
  XMP + L-glutamine + ATP + H2O = GMP + L-glutamate + AMP + diphosphate + 2 H(+) [RHEA:11680]

Pathway: GMP biosynthesis (purine metabolism) in Oenococcus kitaharae DSM 17330.
